Organism: Anncaliia algerae PRA339. Proteins placed by automatic annotation (unreviewed entries).

Sub-pathway: isopentenyl diphosphate from (R)-mevalonate
Step 3 of 3: diphosphomevalonate decarboxylase (EC 4.1.1.33). Genes: H312_00565 (A0A059F4T3)
  (R)-5-diphosphomevalonate + ATP = isopentenyl diphosphate + ADP + CO2 + phosphate [RHEA:23732]

Not placed at a step:
Other members. Genes: H312_03433 (A0A059EWR6)

Pathway: isopentenyl diphosphate biosynthesis via mevalonate pathway (isoprenoid biosynthesis) in Anncaliia algerae PRA339.
